AGORA2 Muribaculum intestinale YL27: genome-scale metabolic model of Muribaculum intestinale YL27 (version 2.01)
AGORA2 reconstructs the metabolism of human-associated microbes: drafts from KBase/ModelSEED refined with the DEMETER pipeline (Heinken et al. 2023, PMID 36658342).

The model has 1020 reactions, 995 metabolites and 497 genes. Metabolites by compartment: cytoplasm 847, extracellular 74, periplasm 74.
Reactions are grouped by the subsystem they have in other AGORA2 strains.

Subsystems (reactions, genes):
- Transport, periplasmatic: 148, 0
- Glycerophospholipid metabolism: 139, 19
- Fatty acid synthesis: 102, 12
- Exchange/demand reaction: 82, 97
- Nucleotide interconversion: 51, 23
- Lipopolysaccharide biosynthesis: 30, 10
- Cell wall biosynthesis: 25, 12
- Folate metabolism: 21, 14
- Valine, leucine, and isoleucine metabolism: 20, 10
- Glycolysis/gluconeogenesis: 20, 18
- Arginine and proline metabolism: 19, 25
- Peptide metabolism: 18, 2
- Ubiquinone and other terpenoid-quinone biosynthesis: 18, 4
- NAD metabolism: 16, 12
- Methionine and cysteine metabolism: 14, 11
- Glycine, serine, alanine, and threonine metabolism: 14, 14
- Aminosugar metabolism: 13, 20
- Terpenoid backbone biosynthesis: 13, 7
- Purine synthesis: 12, 11
- Pyrimidine synthesis: 12, 18
- Histidine metabolism: 12, 11
- Starch and sucrose metabolism: 11, 18
- Vitamin B2 metabolism: 11, 9
- Phenylalanine metabolism: 11, 10
- CoA synthesis: 10, 7
- Pentose phosphate pathway: 10, 9
- Fructose and mannose metabolism: 10, 12
- Citric acid cycle: 10, 12
- Purine catabolism: 9, 7
- Pyrimidine catabolism: 9, 6
- Pentose and glucuronate interconversions: 8, 7
- Pyruvate metabolism: 8, 8
- Tryptophan metabolism: 8, 7
- Respiration: 8, 1
- Vitamin B6 metabolism: 7, 6
- Thiamine metabolism: 7, 6
- Vitamin B12 metabolism: 6, 0
- Alanine and aspartate metabolism: 6, 9
- Propanoate metabolism: 5, 8
- Galactose metabolism: 5, 11
- Plant polysaccharide degradation: 5, 5
- Glutamate metabolism: 5, 8
- Lysine metabolism: 4, 3
- Nucleotide salvage pathway: 4, 3
- Biotin metabolism: 4, 5
- Cholesterol metabolism: 4, 3
- Inositol phosphate metabolism: 4, 2
- Urea cycle: 3, 2
- Tyrosine metabolism: 3, 7
- Aminobenzoate degradation: 2, 3
- Fatty acid oxidation: 2, 6
- Glutathione metabolism: 2, 2
- Nucleotide sugar metabolism: 2, 3
- Unassigned: 2, 3
- Others: 2, 2
- ROS detoxification: 2, 3
- Beta-alanine metabolism: 1, 1
- Transport, extracellular: 1, 0
- Heme synthesis: 1, 1
- tRNA Charging: 1, 1
- Tetrahydrobiopterin metabolism: 1, 1
- Miscellaneous: 1, 1
- Squalene and cholesterol synthesis: 1, 1
- Nitrogen metabolism: 1, 0
- Glyoxylate and dicarboxylate metabolism: 1, 1
- Lipoate metabolism: 1, 1
- Sulfur metabolism: 1, 1
- Reactions with no subsystem: 1, 0